Hydrogen sulfide biosynthesis in Aspergillus heteromorphus CBS 117.55

Class: Sulfur metabolism. Proteins placed by automatic annotation (unreviewed entries).

Sub-pathway: sulfite from sulfate
Step 1 of 3: sulfate adenylyltransferase (EC 2.7.7.4); adenylyl-sulfate kinase (EC 2.7.1.25). Genes: MET3 (BO70DRAFT_429283, A0A317W766)
  sulfate + ATP + H(+) = adenosine 5'-phosphosulfate + diphosphate [RHEA:18133]
  adenosine 5'-phosphosulfate + ATP = 3'-phosphoadenylyl sulfate + ADP + H(+) [RHEA:24152]
Step 2 of 3: adenylyl-sulfate kinase (EC 2.7.1.25). Genes: BO70DRAFT_329890 (A0A317WVF2)
  adenosine 5'-phosphosulfate + ATP = 3'-phosphoadenylyl sulfate + ADP + H(+) [RHEA:24152]
